L-threonine degradation via oxydo-reductase pathway in Burkholderia diffusa

Class: Amino-acid degradation. Proteins placed by automatic annotation (unreviewed entries).

Sub-pathway: glycine from L-threonine
Step 1 of 2: L-threonine 3-dehydrogenase (EC 1.1.1.103). Genes: tdh (BDI24065_04495, A0A6P2N4J9)
  L-threonine + NAD(+) = (2S)-2-amino-3-oxobutanoate + NADH + H(+) [RHEA:13161]
Step 2 of 2: glycine C-acetyltransferase (EC 2.3.1.29). Genes: kbl (BDI24065_04496, A0A6P2N4L7)
  glycine + acetyl-CoA = (2S)-2-amino-3-oxobutanoate + CoA [RHEA:20736]
